MapMan bin: Chromatin organisation > DNA methylation > RNA-directed DNA methylation (RdDM) pathway > ribonuclease (RTL2)
Species: Actinidia chinensis
Database: MapMan bin assignment (PLAZA 5.0)
Identifier: 12.5.1.12
Parent bin: Chromatin organisation > DNA methylation > RNA-directed DNA methylation (RdDM) pathway

Genes assigned to this bin (1):
- Actinidia35365
